Nucleotide excision repair - Asticcacaulis sp. ZE23SCel15
KEGG pathway asti03420
Organism: Asticcacaulis sp. ZE23SCel15 (Prokaryotes > Bacteria > Alphaproteobacteria > Asticcacaulis)
Projected from a reference pathway through KEGG orthologs, so not all of it need apply to this organism.
Class: Genetic Information Processing > Replication and repair

## Genes
  mfd (Q1W73_13170): transcription-repair coupling factor [K03723; EC 5.6.2.4]
  uvrA (Q1W73_14430): excinuclease ABC subunit UvrA [K03701]
  uvrB (Q1W73_08710): excinuclease ABC subunit UvrB [K03702]
  uvrC (Q1W73_08765): excinuclease ABC subunit UvrC [K03703]
  Q1W73_00860: UvrD-helicase domain-containing protein [K03657; EC 5.6.2.4]
  polA (Q1W73_03490): DNA polymerase I [K02335; EC 2.7.7.7]
  ligA (Q1W73_09200): NAD-dependent DNA ligase LigA [K01972; EC 6.5.1.2]
